L-arginine biosynthesis in Cupriavidus taiwanensis LMG 19424

Class: Amino-acid biosynthesis. Proteins placed by automatic annotation (unreviewed entries).

Sub-pathway: N(2)-acetyl-L-ornithine from L-glutamate
Step 1 of 4: amino-acid N-acetyltransferase (EC 2.3.1.1). Genes: argA (RALTA_A1888, B3R1I1)
  L-glutamate + acetyl-CoA = N-acetyl-L-glutamate + CoA + H(+) [RHEA:24292]
Step 1 of 4: amino-acid N-acetyltransferase (EC 2.3.1.1); glutamate N-acetyltransferase (EC 2.3.1.35). Genes: argJ (RALTA_A2719, B3R6U9)
  L-glutamate + acetyl-CoA = N-acetyl-L-glutamate + CoA + H(+) [RHEA:24292]
  N(2)-acetyl-L-ornithine + L-glutamate = N-acetyl-L-glutamate + L-ornithine [RHEA:15349]
Step 2 of 4: acetylglutamate kinase (EC 2.7.2.8). Genes: argB (RALTA_A0151, B2AGC5)
  N-acetyl-L-glutamate + ATP = N-acetyl-L-glutamyl 5-phosphate + ADP [RHEA:14629]
Step 3 of 4: N-acetyl-gamma-glutamyl-phosphate reductase (EC 1.2.1.38). Genes: argC2 (RALTA_A0164, B2AGD8), argC (RALTA_B0426, B2AIM2)
  N-acetyl-L-glutamate 5-semialdehyde + phosphate + NADP(+) = N-acetyl-L-glutamyl 5-phosphate + NADPH + H(+) [RHEA:21588]
Step 4 of 4: acetylornithine transaminase (EC 2.6.1.11). Genes: argM (RALTA_A2499, B3R691)
  N(2)-acetyl-L-ornithine + 2-oxoglutarate = N-acetyl-L-glutamate 5-semialdehyde + L-glutamate [RHEA:18049]

Sub-pathway: carbamoyl phosphate from bicarbonate
Step 1 of 1: carbamoyl-phosphate synthase (glutamine-hydrolyzing) (EC 6.3.5.5). Genes: carA (RALTA_A1985, B3R1S8)
  hydrogencarbonate + L-glutamine + 2 ATP + H2O = carbamoyl phosphate + L-glutamate + 2 ADP + phosphate + 2 H(+) [RHEA:18633]
  L-glutamine + H2O = L-glutamate + NH4(+) [RHEA:15889]
Step 1 of 1: carbamoyl-phosphate synthase (glutamine-hydrolyzing) (EC 6.3.5.5); carbamoyl-phosphate synthase (ammonia) (EC 6.3.4.16). Genes: carB (RALTA_A1983, B3R1S6)
  hydrogencarbonate + L-glutamine + 2 ATP + H2O = carbamoyl phosphate + L-glutamate + 2 ADP + phosphate + 2 H(+) [RHEA:18633]
  hydrogencarbonate + NH4(+) + 2 ATP = carbamoyl phosphate + 2 ADP + phosphate + 2 H(+) [RHEA:18029]

Sub-pathway: L-arginine from L-ornithine and carbamoyl phosphate
Step 2 of 3: argininosuccinate synthase (EC 6.3.4.5). Genes: argG (RALTA_B2260, B3RD62)
  L-citrulline + L-aspartate + ATP = 2-(N(omega)-L-arginino)succinate + AMP + diphosphate + H(+) [RHEA:10932]
Step 3 of 3: argininosuccinate lyase (EC 4.3.2.1). Genes: argH (RALTA_A2407, B3R616), argH (RALTA_B1897, B3RC54)
  2-(N(omega)-L-arginino)succinate = fumarate + L-arginine [RHEA:24020]
